One subsystem of AGORA2 Enterococcus faecium ERR2221309, a genome-scale metabolic model of Enterococcus faecium ERR2221309, version 2.01: 23 reactions and 17 genes.

1. Carbamoyl-Phosphate Synthase (Glutamine-Hydrolysing), EC 6.3.5.5
   2 ATP + L-glutamine + H2O + Bicarbonate => 2 ADP + Carbamoyl phosphate + L-glutamate + 2 H+ + phosphate  (cytosol)
   Genes: ERR2221309.contigs.RAST.CDS.1796 and ERR2221309.contigs.RAST.CDS.1795

2. aspartate carbamoyltransferase, EC 2.1.3.2
   L-aspartate + Carbamoyl phosphate => N-Carbamoyl-L-aspartate + H+ + phosphate  (cytosol)
   Genes: ERR2221309.contigs.RAST.CDS.1793

3. Dihydroorotase, EC 3.5.2.3
   (S)-dihydroorotate + H2O <=> N-Carbamoyl-L-aspartate + H+  (cytosol)
   Genes: ERR2221309.contigs.RAST.CDS.1794

4. CTP Synthase (Glutamine), EC 6.3.4.2
   ATP + L-glutamine + H2O + UTP => ADP + CTP + L-glutamate + 2 H+ + phosphate  (cytosol)
   Genes: ERR2221309.contigs.RAST.CDS.1130

5. dihydoorotic acid dehydrogenase (quinone8), EC 1.3.5.2
   (S)-dihydroorotate + Ubiquinone-8 => Orotate + Ubiquinol-8  (cytosol)
   Genes: ERR2221309.contigs.RAST.CDS.1797 and (ERR2221309.contigs.RAST.CDS.1879 or ERR2221309.contigs.RAST.CDS.1798)

6. Orotidine-5-phosphate pyrophosphate phosphoribosyltransferase, EC 2.4.2.10
   Orotate + 5-Phospho-alpha-D-ribose 1-diphosphate => Orotidine 5-phosphate + Diphosphate  (cytosol)
   Genes: ERR2221309.contigs.RAST.CDS.1800

7. Orotidine-5-Phosphate Decarboxylase, EC 4.1.1.23
   H+ + Orotidine 5-phosphate => CO2 + UMP  (cytosol)
   Genes: ERR2221309.contigs.RAST.CDS.1799

8. dihydroorotic acid (menaquinone-8), EC 1.3.5.2
   (S)-dihydroorotate + Menaquinone 8 => Menaquinol 8 + Orotate  (cytosol)
   Genes: ERR2221309.contigs.RAST.CDS.1797 and (ERR2221309.contigs.RAST.CDS.1879 or ERR2221309.contigs.RAST.CDS.1798)

9. Uridine Kinase (ATP:Uridine), EC 2.7.1.213, 2.7.1.48
   ATP + Uridine => ADP + H+ + UMP  (cytosol)
   Genes: ERR2221309.contigs.RAST.CDS.398

10. cytidine kinase (dCTP:Cytidine), EC 2.7.1.48
   Cytidine + dCTP => CMP + dCDP + H+  (cytosol)
   Genes: ERR2221309.contigs.RAST.CDS.398

11. cytidine kinase (dUTP:Cytidine), EC 2.7.1.48
   Cytidine + dUTP => CMP + dUDP + H+  (cytosol)
   Genes: ERR2221309.contigs.RAST.CDS.398

12. cytidine kinase (dATP:Cytidine), EC 2.7.1.48
   Cytidine + dATP => CMP + dADP + H+  (cytosol)
   Genes: ERR2221309.contigs.RAST.CDS.398

13. cytidine kinase (dGTP:Cytidine), EC 2.7.1.48
   Cytidine + dGTP => CMP + dGDP + H+  (cytosol)
   Genes: ERR2221309.contigs.RAST.CDS.398

14. cytidine kinase (dTTP:Cytidine), EC 2.7.1.48
   Cytidine + dTTP => CMP + dTDP + H+  (cytosol)
   Genes: ERR2221309.contigs.RAST.CDS.398

15. uridine kinase (GTP:Uridine), EC 2.7.1.48
   GTP + Uridine => GDP + H+ + UMP  (cytosol)
   Genes: ERR2221309.contigs.RAST.CDS.398

16. uridine kinase (ITP:Uridine), EC 2.7.1.48
   ITP(3-) + Uridine => H+ + IDP(3-) + UMP  (cytosol)
   Genes: ERR2221309.contigs.RAST.CDS.398

17. uridine kinase (UTP:Uridine), EC 2.7.1.48
   Uridine + UTP => H+ + UDP + UMP  (cytosol)
   Genes: ERR2221309.contigs.RAST.CDS.398

18. uridine kinase (dCTP:Uridine), EC 2.7.1.48
   dCTP + Uridine => dCDP + H+ + UMP  (cytosol)
   Genes: ERR2221309.contigs.RAST.CDS.398

19. uridine kinase (dUTP:Uridine), EC 2.7.1.48
   dUTP + Uridine => dUDP + H+ + UMP  (cytosol)
   Genes: ERR2221309.contigs.RAST.CDS.398

20. uridine kinase (dATP:Uridine), EC 2.7.1.48
   dATP + Uridine => dADP + H+ + UMP  (cytosol)
   Genes: ERR2221309.contigs.RAST.CDS.398

21. uridine kinase (dGTP:Uridine), EC 2.7.1.48
   dGTP + Uridine => dGDP + H+ + UMP  (cytosol)
   Genes: ERR2221309.contigs.RAST.CDS.398

22. uridine kinase (dTTP:Uridine), EC 2.7.1.48
   dTTP + Uridine => dTDP + H+ + UMP  (cytosol)
   Genes: ERR2221309.contigs.RAST.CDS.398

23. yUMP synthetase, EC 4.2.1.70
   alpha-D-Ribose 5-phosphate + uracil <=> H2O + Pseudouridine 5-phosphate  (cytosol)
   Genes: (ERR2221309.contigs.RAST.CDS.990 and ERR2221309.contigs.RAST.CDS.2813) or (ERR2221309.contigs.RAST.CDS.1790 and unknown gene and ERR2221309.contigs.RAST.CDS.1605 and unknown genes and (ERR2221309.contigs.RAST.CDS.757 or ERR2221309.contigs.RAST.CDS.396))

Subsystem: Pyrimidine synthesis